Glycolysis in Phycomyces blakesleeanus NRRL 1555(-)

Class: Carbohydrate degradation. Proteins placed by automatic annotation (unreviewed entries).

Sub-pathway: D-glyceraldehyde 3-phosphate and glycerone phosphate from D-glucose
Step 1 of 4: hexokinase (EC 2.7.1.1); glucokinase (EC 2.7.1.2). Genes: PHYBLDRAFT_131404 (A0A162Y1X1)
  D-glucose + ATP = D-glucose 6-phosphate + ADP + H(+) [RHEA:17825]
  a D-hexose + ATP = a D-hexose 6-phosphate + ADP + H(+) [RHEA:22740]
Step 1 of 4: hexokinase (EC 2.7.1.1). Genes: PHYBLDRAFT_144663 (A0A162PUS4), PHYBLDRAFT_27308 (A0A167Q9G6)
  a D-hexose + ATP = a D-hexose 6-phosphate + ADP + H(+) [RHEA:22740]
  D-fructose + ATP = D-fructose 6-phosphate + ADP + H(+) [RHEA:16125]
Step 2 of 4: glucose-6-phosphate isomerase (EC 5.3.1.9). Genes: pgi (PHYBLDRAFT_35069, A0A162V1T4)
  alpha-D-glucose 6-phosphate = beta-D-fructose 6-phosphate [RHEA:11816]
Step 3 of 4: 6-phosphofructokinase (EC 2.7.1.11). Genes: PHYBLDRAFT_137735 (A0A162W8M3), PHYBLDRAFT_23567 (A0A167M669)
  beta-D-fructose 6-phosphate + ATP = beta-D-fructose 1,6-bisphosphate + ADP + H(+) [RHEA:16109]
Step 4 of 4: fructose-bisphosphate aldolase (EC 4.1.2.13). Genes: PHYBLDRAFT_126671 (A0A163DC96), PHYBLDRAFT_132539 (A0A167N7E4)
  beta-D-fructose 1,6-bisphosphate = D-glyceraldehyde 3-phosphate + dihydroxyacetone phosphate [RHEA:14729]

Sub-pathway: D-glyceraldehyde 3-phosphate from glycerone phosphate
Step 1 of 1: triose-phosphate isomerase (EC 5.3.1.1). Genes: PHYBLDRAFT_159602 (A0A162TVF5)
  D-glyceraldehyde 3-phosphate = dihydroxyacetone phosphate [RHEA:18585]

Sub-pathway: pyruvate from D-glyceraldehyde 3-phosphate
Step 1 of 5: glyceraldehyde-3-phosphate dehydrogenase (phosphorylating) (EC 1.2.1.12); glyceraldehyde-3-phosphate dehydrogenase (NAD(P)(+)) (phosphorylating) (EC 1.2.1.59). Genes: PHYBLDRAFT_156799 (A0A162W9D8), PHYBLDRAFT_131929 (A0A167P483), PHYBLDRAFT_76956 (A0A167Q366)
  D-glyceraldehyde 3-phosphate + phosphate + NAD(+) = (2R)-3-phospho-glyceroyl phosphate + NADH + H(+) [RHEA:10300]
Step 3 of 5: phosphoglycerate mutase (2,3-diphosphoglycerate-dependent) (EC 5.4.2.11); phosphoglycerate mutase (2,3-diphosphoglycerate-independent) (EC 5.4.2.12). Genes: PHYBLDRAFT_18255 (A0A162Y7B7)
  (2R)-2-phosphoglycerate = (2R)-3-phosphoglycerate [RHEA:15901]
Step 4 of 5: phosphopyruvate hydratase (EC 4.2.1.11). Genes: PHYBLDRAFT_179552 (A0A162Y5V2), PHYBLDRAFT_31546 (A0A167L596)
  (2R)-2-phosphoglycerate = phosphoenolpyruvate + H2O [RHEA:10164]
Step 5 of 5: pyruvate kinase (EC 2.7.1.40). Genes: PHYBLDRAFT_57975 (A0A162UAE2), PHYBLDRAFT_186806 (A0A167MY15), PHYBLDRAFT_157664 (A0A167Q0H3)
  pyruvate + ATP = phosphoenolpyruvate + ADP + H(+) [RHEA:18157]

Not placed at a step:
Other members. Genes: PHYBLDRAFT_112501 (A0A162PSY8), PHYBLDRAFT_105376 (A0A162V9M2), PHYBLDRAFT_33299 (A0A162WSD3), PHYBLDRAFT_88880 (A0A163DMF1)
